Organism: Phytophthora infestans T30-4. Proteins placed by automatic annotation (unreviewed entries).

Member: 3-hydroxyisobutyrate dehydrogenase (EC 1.1.1.31). Genes: PITG_00912 (D0MRZ9)
  3-hydroxy-2-methylpropanoate + NAD(+) = 2-methyl-3-oxopropanoate + NADH + H(+) [RHEA:17681]

Pathway: L-valine degradation (amino-acid degradation) in Phytophthora infestans T30-4.
